Organism: Bos taurus

Inferred computationally, by protein orthology, from the curated human pathway; names of forms and residue numbers follow that pathway's proteins.

Steps, following the curated links (steps without a link are placed after those that make their inputs):

1. Interaction of APS and p-KIT
APS dimer [cytosol] + SFKs:p-KIT complex [plasma membrane] → APS dimer:p-c-Kit:SFKs complex [plasma membrane]
Where:
  APS dimer = complex of 2 SH2B2
  SFKs:p-KIT complex = complex of Src family tyrosine kinases (SFKs), p-7Y-KIT:sSCF dimer:p-7Y-KIT
  Src family tyrosine kinases (SFKs) = any of FYN, LYN, YES1, SRC-2, LCK
  p-7Y-KIT:sSCF dimer:p-7Y-KIT = complex of sSCF dimer, 2 p-7Y-KIT
  sSCF dimer = complex of 2 KITLG(26-190)
  p-7Y-KIT: with O4'-phospho-L-tyrosine at 568, O4'-phospho-L-tyrosine at 570, O4'-phospho-L-tyrosine at 703, O4'-phospho-L-tyrosine at 721, O4'-phospho-L-tyrosine at 730, O4'-phospho-L-tyrosine at 823, O4'-phospho-L-tyrosine at 936
  APS dimer:p-c-Kit:SFKs complex = complex of APS dimer, SFKs:p-KIT complex
Evidence (PubMed): 12444928
Followed by: step 2

2. Phosphorylation of APS
ATP [cytosol] + APS dimer:p-c-Kit:SFKs complex [plasma membrane] → ADP [cytosol] + p-APS dimer:p-KIT complex [plasma membrane]
Catalysed by: APS dimer:p-c-Kit:SFKs complex [plasma membrane], protein tyrosine kinase activity (active unit: Src family tyrosine kinases (SFKs)) (EC 2.7.10.2)
Where:
  p-APS dimer:p-KIT complex = complex of p-APS dimer, SFKs:p-KIT complex
  p-APS dimer = complex of 2 phospho-SH2B2
  phospho-SH2B2: with O4'-phospho-L-tyrosine at 629
Evidence (PubMed): 10374881, 12444928
Followed by: step 3

3. Recruitment of CBL to KIT
CBL [cytosol] + Grb2:SOS:p-c-Kit/p-APS:p-c-Kit complex [plasma membrane] → CBL:Grb2/p-APS:p-c-Kit complex [plasma membrane]
Where:
  Grb2:SOS:p-c-Kit/p-APS:p-c-Kit complex = any of GRB2:SOS1:p-KIT complex, p-APS dimer:p-KIT complex
  GRB2:SOS1:p-KIT complex = complex of p-7Y-KIT:sSCF dimer:p-7Y-KIT, GRB2-1:SOS1
  GRB2-1:SOS1 = complex of SOS1, GRB2-1
  CBL:Grb2/p-APS:p-c-Kit complex = complex of CBL, Grb2:SOS:p-c-Kit/p-APS:p-c-Kit complex
Evidence (PubMed): 11994499, 16780420, 17904548, 12444928

4. LNK binds to p-KIT and inhibit downstream signaling
p-7Y-KIT:sSCF dimer:p-7Y-KIT [plasma membrane] + A0A3Q1MQG1 [cytosol] → LNK:p-7Y-KIT:sSCF dimer:p-7Y-KIT [plasma membrane]
Where:
  LNK:p-7Y-KIT:sSCF dimer:p-7Y-KIT = complex of p-7Y-KIT:sSCF dimer:p-7Y-KIT, A0A3Q1MQG1
Evidence (PubMed): 18588518

5. Interaction of SHP1 and KIT
PTPN6 [cytosol] + p-7Y-KIT:sSCF dimer:p-7Y-KIT [plasma membrane] → PTPN6:p-c-Kit complex [plasma membrane]
Where:
  PTPN6:p-c-Kit complex = complex of PTPN6, p-7Y-KIT:sSCF dimer:p-7Y-KIT
Evidence (PubMed): 7684496, 16129412, 9528781

Members (13): A0A3Q1MQG1, CBL, FYN, GRB2, KIT, KITLG, LCK, LYN, PTPN6, SH2B2, SOS1, SRC, YES1

Name of the pathway: Regulation of KIT signaling
Reactome R-BTA-1433559

Parent pathway: Signaling by SCF-KIT

Evidence (PubMed): 16483568, 10582339